Osmoregulated periplasmic glucan (OPG) biosynthesis in Lichenibacterium minor

Class: Glycan metabolism. Proteins placed by automatic annotation (unreviewed entries).

Other members. Genes: D3273_14000 (A0A4Q2U9B1), D3273_04400 (A0A4Q2UCX2), D3273_03350 (A0A4Q2UEB6)
